Organism: Marinihelvus fidelis. Proteins placed by automatic annotation (unreviewed entries).

Sub-pathway: thiamine diphosphate from thiamine phosphate
Step 1 of 1: thiamine-phosphate kinase (EC 2.7.4.16). Genes: thiL (F3N42_10260, A0A5N0TBN0)
  thiamine phosphate + ATP = thiamine diphosphate + ADP [RHEA:15913]

Pathway: thiamine diphosphate biosynthesis (cofactor biosynthesis) in Marinihelvus fidelis.
